Histidine metabolism - Candidatus Vidania fulgoroideorum
KEGG pathway vfg00340
Organism: Candidatus Vidania fulgoroideorum (Prokaryotes > Bacteria > Betaproteobacteria > Vidania)
Genes are placed on KEGG's reference pathway by orthology. The organism may not use every step.
Only part of this genome's gene assignments is listed here.
Class: Metabolism > Amino acid metabolism

Histidine biosynthesis, PRPP => histidine (module M00026, partly present):
(1) 5-Phospho-alpha-D-ribose 1-diphosphate <=> 1-(5-Phospho-D-ribosyl)-ATP. 1-(5-Phospho-D-ribosyl)-ATP + Diphosphate <=> ATP + 5-Phospho-alpha-D-ribose 1-diphosphate (R01071, EC 2.4.2.17). Catalysed by ATP phosphoribosyltransferase: C9I84_085.
(2) 1-(5-Phospho-D-ribosyl)-ATP => Phosphoribosyl-AMP. 1-(5-Phospho-D-ribosyl)-ATP + H2O <=> Phosphoribosyl-AMP + Diphosphate (R04035, EC 3.6.1.31). Catalysed by phosphoribosyl-ATP pyrophosphohydrolase: C9I84_093.
(3) Phosphoribosyl-AMP => 5-(5-Phospho-D-ribosylaminoformimino)-1-(5-phosphoribosyl)-imidazole-4-carboxamide. Phosphoribosyl-AMP + H2O <=> 5-(5-Phospho-D-ribosylaminoformimino)-1-(5-phosphoribosyl)-imidazole-4-carboxamide (R04037, EC 3.5.4.19). Catalysed by phosphoribosyl-AMP cyclohydrolase: C9I84_092.
(4) 5-(5-Phospho-D-ribosylaminoformimino)-1-(5-phosphoribosyl)-imidazole-4-carboxamide <=> N-(5'-Phospho-D-1'-ribulosylformimino)-5-amino-1-(5''-phospho-D-ribosyl)-4-imidazolecarboxamide (R04640, EC 5.3.1.16). Catalysed by phosphoribosylformimino-5-aminoimidazole carboxamide ribotide isomerase: C9I84_090.
(5) N-(5'-Phospho-D-1'-ribulosylformimino)-5-amino-1-(5''-phospho-D-ribosyl)-4-imidazolecarboxamide => D-erythro-1-(Imidazol-4-yl)glycerol 3-phosphate. N-(5'-Phospho-D-1'-ribulosylformimino)-5-amino-1-(5''-phospho-D-ribosyl)-4-imidazolecarboxamide + L-Glutamine <=> D-erythro-1-(Imidazol-4-yl)glycerol 3-phosphate + 1-(5'-Phosphoribosyl)-5-amino-4-imidazolecarboxamide + L-Glutamate (R04558, EC 4.3.2.10). Catalysed by imidazole glycerol-phosphate synthase subunit HisF: C9I84_091; imidazole glycerol-phosphate synthase subunit HisH: C9I84_089.
(6) D-erythro-1-(Imidazol-4-yl)glycerol 3-phosphate => 3-(Imidazol-4-yl)-2-oxopropyl phosphate. D-erythro-1-(Imidazol-4-yl)glycerol 3-phosphate <=> 3-(Imidazol-4-yl)-2-oxopropyl phosphate + H2O (R03457, EC 4.2.1.19). Catalysed by imidazoleglycerol-phosphate dehydratase: C9I84_088.
(7) 3-(Imidazol-4-yl)-2-oxopropyl phosphate <=> L-Histidinol phosphate. L-Histidinol phosphate + 2-Oxoglutarate <=> 3-(Imidazol-4-yl)-2-oxopropyl phosphate + L-Glutamate (R03243, EC 2.6.1.9). Catalysed by histidinol-phosphate aminotransferase: C9I84_087.
(8) L-Histidinol phosphate => L-Histidinol. Reaction R03013.
(9) L-Histidinol => L-Histidinal. L-Histidinol + NAD+ <=> L-Histidinal + NADH + H+ (R03012, EC 1.1.1.23). Catalysed by histidinol dehydrogenase: C9I84_086.
(10) L-Histidinal => L-Histidine. L-Histidinal + H2O + NAD+ <=> L-Histidine + NADH + H+ (R01163, EC 1.1.1.23). Catalysed by histidinol dehydrogenase: C9I84_086.
